Polypeptide chain elongation in Lentinus tigrinus ALCF2SS1-6

Class: Protein biosynthesis. Proteins placed by automatic annotation (unreviewed entries).

Member. Genes: L227DRAFT_503787 (A0A5C2SD17)
  ATP + H2O = ADP + phosphate + H(+) [RHEA:13065]
Other members. Genes: MEF1 (L227DRAFT_529321, A0A5C2S5M9)
